L-proline biosynthesis in Anaerococcus vaginalis ATCC 51170

Class: Amino-acid biosynthesis. Proteins placed by automatic annotation (unreviewed entries).

Sub-pathway: L-glutamate 5-semialdehyde from L-glutamate
Step 1 of 2: glutamate 5-kinase (EC 2.7.2.11). Genes: proB (HMPREF0078_1283, C7HVI2)
  L-glutamate + ATP = L-glutamyl 5-phosphate + ADP [RHEA:14877]
Step 2 of 2: glutamate-5-semialdehyde dehydrogenase (EC 1.2.1.41). Genes: proA (HMPREF0078_1282, C7HVI1)
  L-glutamate 5-semialdehyde + phosphate + NADP(+) = L-glutamyl 5-phosphate + NADPH + H(+) [RHEA:19541]

Sub-pathway: L-proline from L-glutamate 5-semialdehyde
Step 1 of 1: pyrroline-5-carboxylate reductase (EC 1.5.1.2). Genes: proC (HMPREF0078_1281, C7HVI0)
  L-proline + NADP(+) = (S)-1-pyrroline-5-carboxylate + NADPH + 2 H(+) [RHEA:14109]
  L-proline + NAD(+) = (S)-1-pyrroline-5-carboxylate + NADH + 2 H(+) [RHEA:14105]
